# Carbon fixation pathways in prokaryotes - Candidatus Pseudomonas adelgestsugas
KEGG pathway pade00720
Organism: Candidatus Pseudomonas adelgestsugas (Prokaryotes > Bacteria > other Gammaproteobacteria > Pseudomonas)
Derived from the reference map by orthology, which does not show that the pathway is active here.
Class: Metabolism > Energy metabolism

Reactions
  Acetyl-CoA => Malonyl-CoA. ATP + Acetyl-CoA + HCO3- <=> ADP + Orthophosphate + Malonyl-CoA (R00742, EC 6.4.1.2). Catalysed by acetyl-CoA carboxylase, biotin carboxylase subunit: accC (C3B55_00250); acetyl-CoA carboxylase carboxyl transferase subunit alpha: accA (C3B55_00756); acetyl-CoA carboxylase carboxyl transferase subunit beta: accD (C3B55_00801); acetyl-CoA carboxylase biotin carboxyl carrier protein: accB (C3B55_00251).
  Succinate <=> Fumarate. Quinone + Succinate <=> Hydroquinone + Fumarate (R02164, EC 1.3.5.1). Catalysed by succinate dehydrogenase flavoprotein subunit: sdhA (C3B55_00663); succinate dehydrogenase iron-sulfur subunit: sdhB (C3B55_00662); succinate dehydrogenase cytochrome b subunit: sdhC (C3B55_00665); succinate dehydrogenase membrane anchor subunit: sdhD (C3B55_00664).
  Fumarate <=> (S)-Malate. (S)-Malate <=> Fumarate + H2O (R01082, EC 4.2.1.2). Catalysed by fumarate hydratase, class I: fumA (C3B55_00926).
  Pyruvate => Oxaloacetate. ATP + Pyruvate + HCO3- <=> ADP + Orthophosphate + Oxaloacetate (R00344, EC 6.4.1.1). Catalysed by pyruvate carboxylase subunit A: cfiB (C3B55_00018); pyruvate carboxylase subunit B: cfiA (C3B55_00019).
  Succinate => Succinyl-CoA. ATP + Succinate + CoA <=> ADP + Orthophosphate + Succinyl-CoA (R00405, EC 6.2.1.5). Catalysed by succinyl-CoA synthetase alpha subunit: sucD (C3B55_00657); succinyl-CoA synthetase beta subunit: sucC (C3B55_00658).
  2-Oxoglutarate => Isocitrate. Isocitrate + NADP+ <=> 2-Oxoglutarate + CO2 + NADPH + H+ (R00267, EC 1.1.1.42). Catalysed by isocitrate dehydrogenase: icd (C3B55_00451).
  Isocitrate => cis-Aconitate. Isocitrate <=> cis-Aconitate + H2O (R01900, EC 4.2.1.3). Catalysed by aconitate hydratase 2 / 2-methylisocitrate dehydratase: acnB (C3B55_00620).
  cis-Aconitate => Citrate. Citrate <=> cis-Aconitate + H2O (R01325, EC 4.2.1.3). Catalysed by aconitate hydratase 2 / 2-methylisocitrate dehydratase: acnB.
  10-Formyltetrahydrofolate => 5,10-Methenyltetrahydrofolate. 5,10-Methenyltetrahydrofolate + H2O <=> 10-Formyltetrahydrofolate + H+ (R01655, EC 3.5.4.9). Catalysed by methylenetetrahydrofolate dehydrogenase (NADP+) / methenyltetrahydrofolate cyclohydrolase: folD (C3B55_00610).
  5,10-Methenyltetrahydrofolate => 5,10-Methylenetetrahydrofolate. 5,10-Methylenetetrahydrofolate + NADP+ <=> 5,10-Methenyltetrahydrofolate + NADPH (R01220, EC 1.5.1.5). Catalysed by methylenetetrahydrofolate dehydrogenase (NADP+) / methenyltetrahydrofolate cyclohydrolase: folD.
  5,10-Methylenetetrahydrofolate => 5-Methyltetrahydrofolate. 5-Methyltetrahydrofolate + NAD+ <=> 5,10-Methylenetetrahydrofolate + NADH + H+ (R07168, EC 1.5.1.54). Catalysed by methylenetetrahydrofolate reductase (NADH): metF (C3B55_00097).
